Prephenate biosynthesis in Ureibacillus acetophenoni

Class: Metabolic intermediate biosynthesis. Proteins placed by automatic annotation (unreviewed entries).

Sub-pathway: prephenate from chorismate
Step 1 of 1: chorismate mutase (EC 5.4.99.5). Genes: SAMN05877842_103323 (A0A285U7Q3)
  chorismate = prephenate [RHEA:13897]
